Other Amino Acid Metabolism in Skermanella stibiiresistens SB22
Subsystem of EMBL GEMs Skermanella stibiiresistens SB22, a genome-scale metabolic model of Skermanella stibiiresistens SB22. It holds 3 reactions and 7 genes.
The model file names no subsystems; reactions are grouped by the subsystem or pathway that their identifiers have in BiGG, VMH, KEGG or MetaCyc, so a group may be only a fragment of its pathway.

1. Choline dehydrogenase (CHOLD), EC 1.1.1.1
   Choline + Nicotinamide adenine dinucleotide => Betaine aldehyde + H+ + Nicotinamide adenine dinucleotide - reduced  (cytosol)
   Genes: WP_037448983.1 or WP_051511403.1 or WP_084164878.1

2. D amino acid oxidase (DALAOX), EC 1.4.3.3
   D-Alanine + H2O + O2 => Hydrogen peroxide + Ammonium + Pyruvate  (cytosol)
   Genes: WP_037456880.1

3. G glutamyltransferase (GTMLT), EC 2.3.2.2
   L-Alanine + Reduced glutathione => Cys-Gly + 5 L Glutamyl L alanine  (cytosol)
   Genes: WP_051512717.1 or (WP_037454023.1 and WP_037460572.1)